Pathway: Sulfur relay system - Weissella jogaejeotgali
KEGG pathway wjo04122
Organism: Weissella jogaejeotgali (Prokaryotes > Bacteria > Bacilli > Weissella)
Genes are placed on KEGG's reference pathway by orthology. The organism may not use every step.
Only part of this genome's gene assignments is listed here.
Class: Genetic Information Processing > Folding, sorting and degradation

Interactions and regulation (reference wiring, genes placed by orthology):
- Key: -> activation, -| inhibition, => induced expression, =| repressed expression, --- binding, -+- dissociation, ..> indirect effect, -/- lost interaction, ... state change.
- FOL01_1999 [thiS] -> FOL01_1998 [thiF]

Genes:
- FOL01_1998: Sulfur carrier protein adenylyltransferase ThiF [K03148; EC 2.7.7.73]
- FOL01_1999: hypothetical protein [K03154]
